MapMan bin: RNA biosynthesis > DNA-binding transcriptional regulation > basic DNA-binding domain > basic helix-loop-helix (bHLH) domain > bHLH class-Va transcription factor *(BIM1/2/3)
Species: Solanum tuberosum
Database: MapMan bin assignment (Mercator4 v7, UniTato)
Identifier: 14.5.1.2.14
Parent bin: RNA biosynthesis > DNA-binding transcriptional regulation > basic DNA-binding domain > basic helix-loop-helix (bHLH) domain

Genes assigned to this bin (5):
Soltu.DM.03G006770 Soltu.DM.03G028850 Soltu.DM.04G000270 Soltu.DM.05G001440 Soltu.DM.06G025350
